# Sulfur relay system - Cupriavidus basilensis
KEGG pathway cbw04122
Organism: Cupriavidus basilensis (Prokaryotes > Bacteria > Betaproteobacteria > Cupriavidus)
Genes are placed on KEGG's reference pathway by orthology. The organism may not use every step.
Class: Genetic Information Processing > Folding, sorting and degradation

Ubiquitin and ubiquitin-like proteins (Ubls) are signalling messengers that control many cellular functions, such as cell proliferation, apoptosis, and DNA repair. It is suggested that Ub-protein modification evolved from prokaryotic sulfurtransfer systems. Molybdenum cofactor (Moco) and thiamin are sulfur-containing cofactors whose biosynthesis includes a key sulfur transfer step that uses unique sulfur carrier proteins, MoaD and ThiS. Ubiquitin, MoaD, and ThiS are all structurally related proteins whose C-termini are activated through adenylation by homologous E1-like enzymes. s2T biosynthesis may share similar chemistry with Moco and thiamin synthesis. In Saccharomyces cerevisiae, Urm1 and Uba4 function as part of a ubl protein conjugation system, though they have sequence homology to bacterial sulfur-transfer enzymes and the ability to function in sulfur transfer.

[Interactions and regulation (reference wiring, genes placed by orthology)]
- RR42_m1245 [iscS]/RR42_s2768 [iscS] activates RR42_m3056 [TST]/RR42_s3081 [TST].
- RR42_m1245 [iscS]/RR42_s2768 [iscS] activates RR42_m3073 [tusA].
- RR42_m0051 [moaD]/RR42_m2535 [moaD] binds RR42_m0370 [moeB].
- RR42_m0051 [moaD]/RR42_m2535 [moaD] activates RR42_m2534 [MOCS2B].
- RR42_m1245 [iscS]/RR42_s2768 [iscS] activates RR42_m0370 [moeB].

[Genes]
- RR42_m1245: Cysteine desulfurase, IscS subfamily [K04487; EC 2.8.1.7]
- RR42_s2768: Cysteine desulfurase [K04487; EC 2.8.1.7]
- RR42_m3056: Thiosulfate sulfurtransferase, rhodanese [K01011; EC 2.8.1.1, 2.8.1.2]
- RR42_s3081: Thiosulfate sulfurtransferase, rhodanese [K01011; EC 2.8.1.1, 2.8.1.2]
- RR42_m3073: Molybdopterin biosynthesis protein MoeB [K04085; EC 2.8.1.-]
- RR42_m3555: tRNA-specific 2-thiouridylase MnmA [K00566; EC 2.8.1.13]
- RR42_m2534: Molybdenum cofactor biosynthesis protein MoaE [K03635; EC 2.8.1.12]
- RR42_m1759: Molybdenum cofactor biosynthesis protein MoaA [K03639; EC 4.1.99.22]
- RR42_m2876: Molybdenum cofactor biosynthesis protein MoaA [K03639; EC 4.1.99.22]
- RR42_m0051: Molybdenum cofactor biosynthesis protein MoaD [K03636]
- RR42_m2535: Molybdenum cofactor biosynthesis protein MoaD [K03636]
- RR42_m0370: Sulfur carrier protein adenylyltransferase ThiF [K21029; EC 2.7.7.80]
- RR42_m0644: Molybdenum cofactor biosynthesis protein MoaC [K03637; EC 4.6.1.17]
- RR42_m3000: Molybdopterin biosynthesis molybdochelatase MogA [K03831; EC 2.7.7.75]
- RR42_m0261: Sulfur carrier protein ThiS [K03154]
